MapMan bin: Enzyme classification > EC_3 hydrolases > EC_3.4 hydrolase acting on peptide bond (peptidase)
Species: Oryza sativa Japonica Group
Database: MapMan bin assignment (MapMan store resource 541)
Identifier: 50.3.4
Parent bin: Enzyme classification > EC_3 hydrolases

Genes assigned to this bin (80):
- LOC_Os05g38780
- LOC4339736 (serine carboxypeptidase-like 50)
- LOC4336450 (serine carboxypeptidase-like 35)
- LOC4335083 (serine carboxypeptidase-like 10)
- LOC_Os11g24290
- LOC_Os09g28840
- LOC_Os09g39170
- LOC107277612 (serine carboxypeptidase-like 50)
- LOC4350396 (serine carboxypeptidase-like 3)
- LOC_Os03g52070
- LOC4342208 (uncharacterized LOC4342208)
- LOC_Os05g41980
- LOC4330362 (serine carboxypeptidase-like 17)
- LOC4336657 (uncharacterized LOC4336657)
- LOC4347942 (serine carboxypeptidase-like 2)
- LOC4337223 (oryzain alpha chain-like)
- LOC107277920 (uncharacterized LOC107277920)
- LOC107275682 (thiol protease SEN102)
- LOC107276517 (serine carboxypeptidase-like 13)
- LOC9268942 (serine carboxypeptidase-like 12)
- LOC4336581 (probable isoaspartyl peptidase/L-asparaginase 3)
- LOC4348626 (acylamino-acid-releasing enzyme 1-like)
- LOC4335479 (serine carboxypeptidase 1)
- LOC4350472 (serine carboxypeptidase-like 2)
- LOC_Os01g22680
- LOC_Os11g24320
- LOC4326667 (serine carboxypeptidase-like 50)
- LOC4326833 (senescence-specific cysteine protease SAG39)
- LOC_Os06g13410
- LOC4347867 (thiol protease SEN102)
- LOC_Os05g43600
- LOC4339738 (serine carboxypeptidase-like 50)
- LOC4346934 (cysteine endopeptidase RepA-like)
- LOC107275882 (thiol protease SEN102)
- LOC9267706 (serine carboxypeptidase 1)
- LOC4346323 (serine carboxypeptidase-like 51)
- LOC9271274 (thiol protease SEN102)
- LOC4348628 (acylamino-acid-releasing enzyme 2-like)
- LOC_Os01g24570
- LOC4331912 (serine carboxypeptidase 1)
- LOC_Os11g12430
- LOC4337439 (putative threonine aspartase)
- LOC_Os12g10590
- LOC4350473 (serine carboxypeptidase-like 7)
- LOC107277598 (serine carboxypeptidase-like 18)
- LOC4332998 (serine carboxypeptidase 1)
- LOC9270332 (serine carboxypeptidase 1)
- LOC4333028 (serine carboxypeptidase-like 51)
- LOC107275596 (serine carboxypeptidase-like 2)
- LOC4347868 (thiol protease SEN102)
- LOC4334918 (senescence-specific cysteine protease SAG39)
- LOC9267355 (serine carboxypeptidase-like 7)
- LOC_Os02g44420
- LOC4326499 (macrodontain-1)
- LOC4350401 (serine carboxypeptidase-like 7)
- LOC_Os01g11670
- LOC107276311 (serine carboxypeptidase-like 34)
- LOC4326500 (senescence-specific cysteine protease SAG39)
- chrsy.fgenesh.mrna.26
- LOC_Os12g25680
- LOC_Os01g11830
- LOC_Os06g13420
- LOC9271773 (serine carboxypeptidase-like 18)
- LOC107276455 (thiol protease SEN102)
- LOC4326161 (uncharacterized LOC4326161)
- LOC_Os11g27170
- LOC107275411 (thiol protease SEN102)
- LOC9272686 (serine carboxypeptidase-like 51)
- LOC4347941 (serine carboxypeptidase-like 15)
- LOC107276283 (serine carboxypeptidase-like 3)
- LOC107275811 (serine carboxypeptidase 1)
- LOC4347860 (senescence-specific cysteine protease SAG12)
- LOC_Os01g11840
- LOC_Os10g21300
- LOC4342144 (serine carboxypeptidase-like 34)
- LOC4351908 (serine carboxypeptidase 1-like)
- LOC_Os11g23770
- LOC107276064 (thiol protease SEN102)
- LOC4326501 (macrodontain-1)
- LOC4339737 (serine carboxypeptidase-like 50)
